Organism: Chenopodium quinoa
Source: MapMan bin assignment (PLAZA 5.0)

Bacterial elicitor (18):
AUR62030252, AUR62035433, AUR62035434, AUR62041983, LOC110682814, LOC110684052, LOC110684054, LOC110688413, LOC110688414, LOC110688695, LOC110690414, LOC110696466, LOC110697682, LOC110706229, LOC110706230, LOC110728612, LOC110735289, LOC110738570

Fungal elicitor (12):
LOC110730714, AUR62008845, LOC110740104, LOC110738028, LOC110689914, LOC110698125, AUR62041620, LOC110706068, AUR62043966, LOC110705410, LOC110711532, AUR62028878

Nematode elicitor (2):
- AUR62008474
- AUR62021617

MapMan bin: External stimuli response > pathogen > pattern-triggered immunity (PTI) network
Identifier: 26.9.1
Parent bin: External stimuli response > pathogen
Child terms with annotated genes: External stimuli response > pathogen > pattern-triggered immunity (PTI) network > bacterial elicitor response (18); External stimuli response > pathogen > pattern-triggered immunity (PTI) network > fungal elicitor response (12); External stimuli response > pathogen > pattern-triggered immunity (PTI) network > nematode elicitor response (2)
